GMP biosynthesis via salvage pathway in Lapidilactobacillus dextrinicus DSM 20335

Class: Purine metabolism. Proteins placed by automatic annotation (unreviewed entries).

Sub-pathway: GMP from guanine
Step 1 of 1: hypoxanthine phosphoribosyltransferase (EC 2.4.2.8). Genes: FC84_GL000454 (A0A0R2BJR7)
  GMP + diphosphate = guanine + 5-phospho-alpha-D-ribose 1-diphosphate [RHEA:25424]
  IMP + diphosphate = hypoxanthine + 5-phospho-alpha-D-ribose 1-diphosphate [RHEA:17973]
